Organism: Phyllostachys edulis
Source: MapMan bin assignment (PLAZA 5.0)

Genes assigned to this bin (6):
PH02Gene05899, PH02Gene18274, PH02Gene42107, PH02Gene10951, PH02Gene44807, PH02Gene09075

MapMan bin: Lipid metabolism > lipid degradation > fatty acid degradation > core beta-oxidation > 3-ketoacyl-CoA thiolase (KAT)
Identifier: 5.7.3.2.3
Parent bin: Lipid metabolism > lipid degradation > fatty acid degradation > core beta-oxidation
